One subsystem of EMBL GEMs Thermus caliditerrae YIM 77777, a genome-scale metabolic model of Thermus caliditerrae YIM 77777: 6 reactions and 5 genes.
The model file names no subsystems; reactions are grouped by the subsystem or pathway that their identifiers have in BiGG, VMH, KEGG or MetaCyc, so a group may be only a fragment of its pathway.

- Acetyl-CoA + Decanoyl CoA ⇌ 3-Oxododecanoyl-CoA + CoA in the cytosol. Acetyl CoA C acyltransferase  decanoyl CoA (EC 2.3.1.16), encoded by WP_038046554.1.
- Acetyl-CoA + Dodecanoyl CoA n C120CoA ⇌ 3-Oxotetradecanoyl-CoA + CoA in the cytosol. Acetyl CoA C acyltransferase  dodecanoyl CoA, encoded by WP_038046554.1.
- O2 + 2 2-Methylbutanoyl-CoA → 2 H2O + 2 Trans-2-Methylbut-2-enoyl-CoA in the cytosol. Acyl CoA dehydrogenase  2 methylbutnoyl CoA (EC 1.3.99.2), encoded by WP_038046519.1 or WP_038046543.1.
- NAD+ + Decanoyl CoA ⇌ Trans-Dec-2-enoyl-CoA + H+ + NADH in the cytosol. Acyl CoA dehydrogenase  decanoyl CoA (EC 1.1.1, 1.3.99.3), encoded by WP_038048483.1.
- NAD+ + Dodecanoyl CoA n C120CoA ⇌ H+ + NADH + Trans Dodec 2 enoyl CoA in the cytosol. Acyl CoA dehydrogenase  dodecanoyl CoA, encoded by WP_038048483.1.
- NAD+ + 3-Hydroxy-2-methylpropanoate → H+ + NADH + S Methylmalonate semialdehyde in the cytosol. 3 hydroxyacyl CoA dehydrogenase, encoded by WP_038046556.1.

Genes: WP_038046554.1, WP_038046519.1, WP_038046543.1, WP_038048483.1, WP_038046556.1

Subsystem: Lipids